Bacterial secretion system - Halomicrobium mukohataei
KEGG pathway hmu03070
Organism: Halomicrobium mukohataei (Prokaryotes > Archaea > Methanobacteriota > Halomicrobium)
Derived from the reference map by orthology, which does not show that the pathway is active here.
Class: Environmental Information Processing > Membrane transport

Gram-negative bacteria secrete a wide range of proteins whose functions include biogenesis of organelles, such as pilli and flagella, nutrient acquisition, virulence, and efflux of drugs and other toxins. Six distinct secretion systems have been shown to mediate protein export through the inner and outer membranes of Gram-negative bacteria. These pathways are highly conserved throughout the Gram-negative bacterial species. In Gram-positive bacteria, secreted proteins are commonly translocated across the single membrane by the Sec pathway or the two-arginine (Tat) pathway.

Genes
* Hmuk_1322: SecD/SecF/SecDF export membrane protein [K03072]
* Hmuk_1321: SecD/SecF/SecDF export membrane protein [K03074]
* Hmuk_1851: preprotein translocase, SecY subunit [K03076]
* Hmuk_1229: signal recognition particle-docking protein FtsY [K03110]
* Hmuk_1226: GTP-binding signal recognition particle SRP54 G-domain protein [K03106; EC 3.6.5.4]
* Hmuk_2684: twin-arginine translocation protein, TatA/E family subunit [K03116]
* Hmuk_0997: Sec-independent periplasmic protein translocase [K03118]
* Hmuk_0998: Sec-independent periplasmic protein translocase [K03118]
